Translesion Synthesis by POLH

Organism: Canis familiaris
Source: Reactome R-CFA-110320; GO: error-free translesion synthesis (GO:0070987)

Inferred computationally, by protein orthology, from the curated human pathway; names of forms and residue numbers follow that pathway's proteins.

References, PMID: 10856253, 10369688

Parent pathway: Translesion synthesis by Y family DNA polymerases bypasses lesions on DNA template

Steps in order:

Step 1: RCHY1 binds POLH
RCHY1 + POLH => POLH:RCHY1
Takes place in: nucleoplasm
Where:
  POLH:RCHY1 = complex of RCHY1, POLH
References, PMID: 20008555
Followed by: step 2

Step 2: RCHY1 monoubiquitinates POLH
POLH:RCHY1 + 4 Ubiquitin => MonoUb:K682,K686,K694,K709-POLH + RCHY1
Takes place in: nucleoplasm
Catalysed by: POLH:RCHY1, ubiquitin-protein transferase activity (active unit: RCHY1) (EC 6.3.2.19)
Where:
  Ubiquitin = any of RPS27A(1-76) homologue A0A8I3NUE4, UBA52(1-76) homologue A0A8I3PFZ3, RPS27A(1-76), UBA52(1-76)
  MonoUb:K682,K686,K694,K709-POLH = complex of MonoUb-K682,K686,K694,K709-POLH, 4 Ubiquitin
  MonoUb-K682,K686,K694,K709-POLH: with ubiquitinylated lysine at 682, ubiquitinylated lysine at 686, ubiquitinylated lysine at 694, ubiquitinylated lysine at 709
References, PMID: 21791603, 20159558

Step 3: Binding of Pol eta to lesioned DNA template
POLH + MonoUb:K164-PCNA:RPA:RFC:TT-CPD-DNA Template => POLH:MonoUb:K164-PCNA:RPA:RFC:TT-CPD-DNA Template
Takes place in: nucleoplasm
Inhibitors (-): RCHY1
Where:
  MonoUb:K164-PCNA:RPA:RFC:TT-CPD-DNA Template = complex of Ghost homologue of TT-CPD-DNA Template, MonoUb:K164-PCNA:RPA:RFC
  MonoUb:K164-PCNA:RPA:RFC = complex of MonoUb:K164-PCNA homotrimer, RFC Heteropentamer, RPA heterotrimer
  MonoUb:K164-PCNA homotrimer = complex of MonoUb:K164-PCNA, 2 PCNA
  MonoUb:K164-PCNA = complex of MonoUb-K164-PCNA, Ubiquitin
  MonoUb-K164-PCNA: with ubiquitinylated lysine at 164
  RFC Heteropentamer = complex of RFC2, RFC1, RFC5, RFC3, RFC4
  RPA heterotrimer = complex of RPA3, RPA1, RPA2
  POLH:MonoUb:K164-PCNA:RPA:RFC:TT-CPD-DNA Template = complex of POLH, MonoUb:K164-PCNA:RPA:RFC:TT-CPD-DNA Template
References, PMID: 15149598, 10856253
Follows, from another pathway: RAD18:UBE2B or RBX1:CUL4:DDB1:DTL monoubiquitinates PCNA (in Recognition of DNA damage by PCNA-containing replication complex)
Followed by: step 4

Step 4: Insertion of correct bases opposite the lesion by POLH
POLH:MonoUb:K164-PCNA:RPA:RFC:TT-CPD-DNA Template + 2 dATP => POLH:MonoUb:K164-PCNA:RPA:RFC:(TT-CPD:AA)-DNA Template + 2 PPi
Takes place in: nucleoplasm
Catalysed by: POLH:MonoUb:K164-PCNA:RPA:RFC:TT-CPD-DNA Template, DNA-directed DNA polymerase activity (active unit: POLH) (EC 2.7.7.7)
Where:
  POLH:MonoUb:K164-PCNA:RPA:RFC:(TT-CPD:AA)-DNA Template = complex of MonoUb:K164-PCNA:RPA:RFC:(TT-CPD:AA)-DNA Template, POLH
  MonoUb:K164-PCNA:RPA:RFC:(TT-CPD:AA)-DNA Template = complex of Ghost homologue of (TT-CPD:AA)-DNA Template, MonoUb:K164-PCNA homotrimer, RFC Heteropentamer, RPA heterotrimer
References, PMID: 10856253, 10801132
Followed by: step 5

Step 5: Elongation by POLH
POLH:MonoUb:K164-PCNA:RPA:RFC:(TT-CPD:AA)-DNA Template + dNTP => POLH:MonoUb:K164-PCNA:RPA:RFC:(TT-CPD:AA-polydNMP)-DNA Template + PPi
Takes place in: nucleoplasm
Catalysed by: POLH:MonoUb:K164-PCNA:RPA:RFC:(TT-CPD:AA)-DNA Template, DNA-directed DNA polymerase activity (active unit: POLH) (EC 2.7.7.7)
Where:
  dNTP = 2'-deoxyribonucleoside triphosphate
  POLH:MonoUb:K164-PCNA:RPA:RFC:(TT-CPD:AA-polydNMP)-DNA Template = complex of Ghost homologue of (TT-CPD:AA-polydNMP)-DNA Template, POLH, MonoUb:K164-PCNA:RPA:RFC
References, PMID: 10856253, 10801132
Followed by: step 6
Leads on, in another pathway, to: Termination of translesion DNA synthesis

Step 6: SPRTN binds monoUb:K164-PCNA associated with POLH
POLH:MonoUb:K164-PCNA:RPA:RFC:(TT-CPD:AA-polydNMP)-DNA Template + SPRTN => SPRTN:POLH:MonoUb:K164-PCNA:RPA:RFC:(TT-CPD:AA-polydNMP)-DNA Template
Takes place in: nucleoplasm
Where:
  SPRTN:POLH:MonoUb:K164-PCNA:RPA:RFC:(TT-CPD:AA-polydNMP)-DNA Template = complex of POLH:MonoUb:K164-PCNA:RPA:RFC:(TT-CPD:AA-polydNMP)-DNA Template, SPRTN
References, PMID: 22681887, 22902628, 23042605
Followed by: step 7

Step 7: SPRTN recruits VCP to monoUb:K164-PCNA associated with POLH
NPLOC4:UFD1L:VCP + SPRTN:POLH:MonoUb:K164-PCNA:RPA:RFC:(TT-CPD:AA-polydNMP)-DNA Template => NPLOC4:UFD1L:VCP:SPRTN:POLH:MonoUb:K164-PCNA:RPA:RFC:(TT-CPD:AA-polydNMP)-DNA Template
Takes place in: nucleoplasm
Where:
  NPLOC4:UFD1L:VCP = complex of VCP hexamer, NPLOC4, UFD1
  VCP hexamer = complex of 6 VCP
  NPLOC4:UFD1L:VCP:SPRTN:POLH:MonoUb:K164-PCNA:RPA:RFC:(TT-CPD:AA-polydNMP)-DNA Template = complex of NPLOC4:UFD1L:VCP, SPRTN:POLH:MonoUb:K164-PCNA:RPA:RFC:(TT-CPD:AA-polydNMP)-DNA Template
References, PMID: 22902628, 23042605, 23042607
Followed by: step 8

Step 8: SPRTN:VCP-mediated release of POLH from monoUb:K164-PCNA
NPLOC4:UFD1L:VCP:SPRTN:POLH:MonoUb:K164-PCNA:RPA:RFC:(TT-CPD:AA-polydNMP)-DNA Template + ATP => NPLOC4:UFD1L:VPC:SPRTN:MonoUb:K164-PCNA:RPA:RFC:(TT-CPD:AA-polydNMP)-Template DNA + ADP + POLH
Takes place in: nucleoplasm
Catalysed by: NPLOC4:UFD1L:VCP:SPRTN:POLH:MonoUb:K164-PCNA:RPA:RFC:(TT-CPD:AA-polydNMP)-DNA Template, ATP hydrolysis activity (active unit: VCP hexamer) (EC 3.6.1.3)
Where:
  NPLOC4:UFD1L:VPC:SPRTN:MonoUb:K164-PCNA:RPA:RFC:(TT-CPD:AA-polydNMP)-Template DNA = complex of NPLOC4:UFD1L:VCP, Ghost homologue of (TT-CPD:AA-polydNMP)-DNA Template, SPRTN, MonoUb:K164-PCNA:RPA:RFC
References, PMID: 24768535, 16139798, 23042605, 23042607

Genes (19): A0A8I3NUE4, A0A8I3PFZ3, NPLOC4, PCNA, POLH, RCHY1, RFC1, RFC2, RFC3, RFC4, RFC5, RPA1, RPA2, RPA3, RPS27A, SPRTN, UBA52, UFD1, VCP